Molybdopterin biosynthesis in Aureliella helgolandensis

Class: Cofactor biosynthesis. Proteins placed by automatic annotation (unreviewed entries).

Member: molybdopterin molybdotransferase (EC 2.10.1.1). Genes: moeA (Q31a_59980, A0A518GG81)
  adenylyl-molybdopterin + molybdate = Mo-molybdopterin + AMP + H(+) [RHEA:35047]
Member: GTP 3',8-cyclase (EC 4.1.99.22). Genes: moaA_2 (Q31a_49800, A0A518GDD4)
  GTP + AH2 + S-adenosyl-L-methionine = (8S)-3',8-cyclo-7,8-dihydroguanosine 5'-triphosphate + 5'-deoxyadenosine + L-methionine + A + H(+) [RHEA:49576]
Member: cyclic pyranopterin monophosphate synthase (EC 4.6.1.17). Genes: moaC (Q31a_49970, A0A518GDF8)
  (8S)-3',8-cyclo-7,8-dihydroguanosine 5'-triphosphate = cyclic pyranopterin phosphate + diphosphate [RHEA:49580]
Other members. Genes: moaB (Q31a_00810, A0A518FZL9)
